MapMan bin: Multi-process regulation > ROP-GTPase regulatory system > interactive protein kinase of ROP-GTPase activity (NCRK)
Species: Cucumis sativus
Database: MapMan bin assignment (MapMan store resource 536)
Identifier: 27.5.6
Parent bin: Multi-process regulation > ROP-GTPase regulatory system

Genes assigned to this bin (1):
- csav3_6g014020
